Organism: Citrus clementina
Source: MapMan bin assignment (PLAZA 5.0)

Phosphomannose isomerase (2):
LOC18038372, Ciclev10017881m.g

Phosphomannomutase (1):
LOC18047033

GDP-D-mannose pyrophosphorylase (2):
LOC18039357 LOC18044636

GDP-D-mannose-epimerase (2):
- LOC18040776 (GDP-mannose 3,5-epimerase 1)
- Ciclev10006605m.g

Phosphorylase (3):
- Ciclev10006850m.g
- LOC18039804 (GDP-L-galactose phosphorylase 1)
- LOC18055221 (GDP-L-galactose phosphorylase 2)

Dehydrogenase (1):
- LOC18035644 (L-galactose dehydrogenase)

Dehydrogenase (1):
LOC18032024

MapMan bin: Redox homeostasis > ascorbate-based redox regulation > ascorbate metabolism > L-galactose biosynthesis pathway
Identifier: 10.5.6.1
Parent bin: Redox homeostasis > ascorbate-based redox regulation > ascorbate metabolism
Child terms with annotated genes: Redox homeostasis > ascorbate-based redox regulation > ascorbate metabolism > L-galactose biosynthesis pathway > phosphomannose isomerase (PMI) (2); Redox homeostasis > ascorbate-based redox regulation > ascorbate metabolism > L-galactose biosynthesis pathway > phosphomannomutase (PMM) (1); Redox homeostasis > ascorbate-based redox regulation > ascorbate metabolism > L-galactose biosynthesis pathway > GDP-D-mannose pyrophosphorylase (VTC1) (2); Redox homeostasis > ascorbate-based redox regulation > ascorbate metabolism > L-galactose biosynthesis pathway > GDP-D-mannose-epimerase (GME) (2); Redox homeostasis > ascorbate-based redox regulation > ascorbate metabolism > L-galactose biosynthesis pathway > GDP-L-galactose phosphorylase (VTC2/5) (3); Redox homeostasis > ascorbate-based redox regulation > ascorbate metabolism > L-galactose biosynthesis pathway > L-galactose dehydrogenase (GalDH) (1); Redox homeostasis > ascorbate-based redox regulation > ascorbate metabolism > L-galactose biosynthesis pathway > L-galactono-1,4-lactone dehydrogenase (GLDH) (1)
